Organism: Thermaerobacillus caldiproteolyticus. Proteins placed by automatic annotation (unreviewed entries).

Sub-pathway: heme O from protoheme
Step 1 of 1: heme o synthase (EC 2.5.1.141). Genes: ctaB (HNR31_000894, A0A7V9Z4Z5)
  heme b + (2E,6E)-farnesyl diphosphate + H2O = Fe(II)-heme o + diphosphate [RHEA:28070]

Pathway: heme O biosynthesis (porphyrin-containing compound metabolism) in Thermaerobacillus caldiproteolyticus.
